MapMan bin: Protein translocation > endoplasmic reticulum > GET post-translational insertion system > component GET3
Species: Medicago truncatula
Database: MapMan bin assignment (PLAZA 5.0)
Identifier: 23.3.2.1
Parent bin: Protein translocation > endoplasmic reticulum > GET post-translational insertion system

Genes assigned to this bin (1):
- Medtr8g032880
